Lactobacillus crispatus Lc1700
==============================

Carbohydrate-active enzymes of this genome, by CAZy family (locus or protein name [GenBank protein]).
Taxonomy ID: 47770
Lineage: cellular organisms; Bacteria; Bacillati; Bacillota; Bacilli; Lactobacillales; Lactobacillaceae; Lactobacillus
Glycoside Hydrolases (GH) in 34 proteins; GlycosylTransferases (GT) in 27 proteins; Carbohydrate Esterases (CE) in 2 proteins; Carbohydrate-Binding Modules (CBM) in 8 proteins

GH1
  LAE51_08835 [UAY38753.1]
  LAE51_07660 [UAY38544.1]
  LAE51_07615 [UAY38535.1]
  LAE51_07600 [UAY38532.1]
GH4
  LAE51_10675 [UAY39085.1]
GH8
  LAE51_00680 [UAY39483.1]
  LAE51_07480 [UAY40525.1]
GH13
  LAE51_01495 [UAY39628.1]
  LAE51_11580 [UAY39246.1]
  LAE51_06525 (TreC) [UAY38338.1]
GH25
  LAE51_06325 [UAY40456.1]
  LAE51_09410 [UAY38862.1]
  LAE51_05895 [UAY40376.1]
  LAE51_05400 [UAY40290.1]
  LAE51_11925 [UAY39300.1]
  LAE51_02940 [UAY39873.1]
  LAE51_04525 [UAY40130.1]
GH31
  LAE51_11185 [UAY39176.1]
  LAE51_00850 [UAY39515.1]
GH32
  LAE51_02320 [UAY39775.1]
GH36
  LAE51_04275 [UAY40089.1]
GH42
  LAE51_04220 [UAY40078.1]
GH65
  LAE51_11570 [UAY39244.1]
GH68
  LAE51_10720 [UAY39094.1]
GH73
  LAE51_09900 [UAY38952.1]
  LAE51_01095 [UAY39559.1]
  LAE51_12430 [UAY40660.1]
  LAE51_08495 [UAY38698.1]
GH170
  LAE51_11790 [UAY39279.1]
  LAE51_03130 [UAY39890.1]
  LAE51_05435 [UAY40297.1]
GHnc
  LAE51_05305 [UAY40273.1]
GT1
  LAE51_10765 (fragment) [UAY39102.1]
GT2
  LAE51_08065 [UAY38623.1]
  LAE51_00770 [UAY39500.1]
  LAE51_10735 [UAY39097.1]
  LAE51_07485 [UAY38511.1]
  LAE51_10750 [UAY40543.1]
  LAE51_00675 [UAY40468.1]
GT4
  LAE51_10775 [UAY39103.1]
  LAE51_13255 [UAY40820.1]
  LAE51_03010 [UAY39876.1]
  LAE51_09950 [UAY38960.1]
  LAE51_10760 [UAY39101.1]
  LAE51_03015 [UAY39877.1]
GT8
  LAE51_02150 (fragment) [UAY39747.1]
  LAE51_00530 [UAY39459.1]
  LAE51_00510 [UAY39457.1]
GT26
  LAE51_09955 [UAY38961.1]
GT28
  LAE51_07955 (MurG) [UAY38602.1]
GT32
  LAE51_09915 [UAY38954.1]
GT51
  LAE51_03465 [UAY39948.1]
  LAE51_14045 [UAY40913.1]
  LAE51_13225 [UAY40641.1]
  LAE51_06170 [UAY40427.1]
GT101
  LAE51_02210 (fragment) [UAY39756.1]
  LAE51_02215 (fragment) [UAY39757.1]
GT119
  LAE51_07825 [UAY38576.1]
  LAE51_08130 [UAY38636.1]
CE9
  LAE51_00855 (NagA) [UAY39516.1]
  LAE51_04090 (NagA) [UAY40057.1]
CBM34+GH13
  LAE51_11575 [UAY39245.1]
CBM41+CBM48+GH13
  LAE51_04340 (PulA) [UAY40100.1]
CBM50
  LAE51_05245 [UAY40261.1]
  LAE51_14055 [UAY40800.1]
  LAE51_06900 [UAY38402.1]
  LAE51_05310 [UAY40274.1]
CBM50+CBM50
  LAE51_12655 [UAY40701.1]